Aminoacyl-tRNA synthetases in Candidatus Bipolaricaulis sibiricus

Genome GCA_004102645.1 (Other_Bacteria); 19 of 26 orthologous groups present.

- AlaS, Alanyl-tRNA synthetase (COG0013; EC 6.1.1.7): BIP78_0772 (QAA76538.1, 869 aa)
- AsnS, Aspartyl/asparaginyl-tRNA synthetase (COG0017; EC 6.1.1.22): BIP78_1047 (QAA76813.1, 431 aa)
- ArgS, Arginyl-tRNA synthetase (COG0018; EC 6.1.1.19): BIP78_0954 (QAA76720.1, 546 aa)
- AspS, Aspartyl-tRNA synthetase (COG0173; EC 6.1.1.12): BIP78_0975 (QAA76741.1, 573 aa)
- CysS, Cysteinyl-tRNA synthetase (COG0215; EC 6.1.1.16): BIP78_1056 (QAA76822.1, 495 aa)
- GRS1, Glycyl-tRNA synthetase (COG0423; EC 6.1.1.14): BIP78_0755 (QAA76521.1, 489 aa)
- HisS, Histidyl-tRNA synthetase (COG0124; EC 6.1.1.21): BIP78_1657 (QAA77421.1, 459 aa)
- IleS, Isoleucyl-tRNA synthetase (COG0060; EC 6.1.1.5): BIP78_1033 (QAA76799.1, 1038 aa)
- LeuS, Leucyl-tRNA synthetase (COG0495; EC 6.1.1.4): BIP78_0869 (QAA76635.1, 854 aa)
- LysU, Lysyl-tRNA synthetase (class II) (COG1190; EC 6.1.1.6): BIP78_0081 (QAA75849.1, 488 aa)
- MetG, Methionyl-tRNA synthetase (COG0143; EC 6.1.1.10): BIP78_0122 (QAA75890.1, 316 aa), BIP78_0123 (QAA75891.1, 256 aa), BIP78_0809 (QAA76575.1, 654 aa)
- PheS, Phenylalanyl-tRNA synthetase alpha subunit (COG0016; EC 6.1.1.20): BIP78_1085 (QAA76851.1, 347 aa)
- PheT, Phenylalanyl-tRNA synthetase beta subunit (COG0072; EC 6.1.1.20): BIP78_0213 (QAA75981.1, 797 aa)
- ProS, Prolyl-tRNA synthetase (COG0442; EC 6.1.1.15): BIP78_0860 (QAA76626.1, 575 aa)
- SerS, Seryl-tRNA synthetase (COG0172; EC 6.1.1.11): BIP78_1215 (QAA76981.1, 436 aa)
- TrpS, Tryptophanyl-tRNA synthetase (COG0180; EC 6.1.1.2): BIP78_1645 (QAA77409.1, 324 aa)
- TyrS, Tyrosyl-tRNA synthetase (COG0162; EC 6.1.1.1): BIP78_0647 (QAA76413.1, 400 aa)
- ThrS, Threonyl-tRNA synthetase (COG0441; EC 6.1.1.3): BIP78_0090 (QAA75858.1, 640 aa), BIP78_0480 (QAA76246.1, 574 aa)
- ValS, Valyl-tRNA synthetase (COG0525; EC 6.1.1.9): BIP78_0708 (QAA76474.1, 875 aa)
Not found in this genome: GatA (COG0154), GatB (COG0064), GatC (COG0721), GlyS (COG0751), GlyQ (COG0752), LysS (COG1384), SepRS (COG2024)
